Phenylpropanoid biosynthesis in Eggerthella lenta AB12n2
Subsystem of AGORA2 Eggerthella lenta AB12n2, a genome-scale metabolic model of Eggerthella lenta AB12n2, version 2.01. It holds 4 reactions and 2 genes.

reaction | equation | compartment | EC | gene rule | PMID
CALDHOR: Coniferyl aldehyde:NADP oxidoreductase | Coniferaldehyde + H2O + NADP+ ⇌ Ferulate + 2 H+ + NADPH | cytosol | - | Eggerthella_lenta_AB12n2.CDS.1176 or Eggerthella_lenta_AB12n2.CDS.1176_CDS | -
CALDOR: Coniferyl aldehyde:NAD oxidoreductase | Coniferaldehyde + H2O + NAD+ ⇌ Ferulate + 2 H+ + NADH | cytosol | - | Eggerthella_lenta_AB12n2.CDS.1176 or Eggerthella_lenta_AB12n2.CDS.1176_CDS | -
SALDOR: sinapoyl aldehyde:NADP oxidoreductase | H2O + NADP+ + Sinapaldehyde ⇌ 2 H+ + NADPH + Sinapate | cytosol | - | Eggerthella_lenta_AB12n2.CDS.1176 or Eggerthella_lenta_AB12n2.CDS.1176_CDS | -
SPLALDOR: sinapoyl aldehyde:NAD oxidoreductase | H2O + NAD+ + Sinapaldehyde ⇌ 2 H+ + NADH + Sinapate | cytosol | - | Eggerthella_lenta_AB12n2.CDS.1176 or Eggerthella_lenta_AB12n2.CDS.1176_CDS | -